Glycerolipid metabolism in Acanthaster planci

Class: Lipid metabolism. Proteins placed by automatic annotation (unreviewed entries).

Member: diacylglycerol kinase (ATP) (EC 2.7.1.107); acylglycerol kinase (EC 2.7.1.94); ceramide kinase (EC 2.7.1.138). Genes: LOC110976127 (A0A8B7XYJ6)
  1,2-di-(9Z-octadecenoyl)-sn-glycerol + ATP = 1,2-di-(9Z-octadecenoyl)-sn-glycero-3-phosphate + ADP + H(+) [RHEA:40327]
  a 1,2-diacyl-sn-glycerol + ATP = a 1,2-diacyl-sn-glycero-3-phosphate + ADP + H(+) [RHEA:10272]
  a monoacylglycerol + ATP = a monoacyl-sn-glycero-3-phosphate + ADP + H(+) [RHEA:19293]
  a 1-acyl-sn-glycerol + ATP = a 1-acyl-sn-glycero-3-phosphate + ADP + H(+) [RHEA:33747]
  1-(5Z,8Z,11Z,14Z-eicosatetraenoyl)-sn-glycerol + ATP = 1-(5Z,8Z,11Z,14Z-eicosatetraenoyl)-sn-glycero-3-phosphate + ADP + H(+) [RHEA:43328]
  an N-acylsphing-4-enine + ATP = an N-acylsphing-4-enine 1-phosphate + ADP + H(+) [RHEA:17929]
  1-(9Z-octadecenoyl)-sn-glycerol + ATP = 1-(9Z-octadecenoyl)-sn-glycero-3-phosphate + ADP + H(+) [RHEA:41079]
  1-hexadecanoyl-sn-glycerol + ATP = 1-hexadecanoyl-sn-glycero-3-phosphate + ADP + H(+) [RHEA:43308]
  N-(hexanoyl)sphing-4-enine + ATP = N-hexanoylsphing-4-enine 1-phosphate + ADP + H(+) [RHEA:43312]
  2-(5Z,8Z,11Z,14Z-eicosatetraenoyl)-glycerol + ATP = 2-(5Z,8Z,11Z,14Z-eicosatetraenoyl)-sn-glycero-3-phosphate + ADP + H(+) [RHEA:43316]
  a 2-acylglycerol + ATP = a 2-acyl-sn-glycerol 3-phosphate + ADP + H(+) [RHEA:39847]
Member: retinol O-fatty-acyltransferase (EC 2.3.1.76); diacylglycerol O-acyltransferase (EC 2.3.1.20). Genes: LOC110982992 (A0A8B7YXV8)
  13-cis-retinol + hexadecanoyl-CoA = 13-cis-retinyl hexadecanoate + CoA [RHEA:55296]
  hexadecane-1,2-diol + 2 hexadecanoyl-CoA = 1,2-O,O-dihexadecanoyl-1,2-hexadecanediol + 2 CoA [RHEA:38211]
  1-octadecanoyl-2-(5Z,8Z,11Z,14Z-eicosatetraenoyl)-sn-glycerol + (9Z)-octadecenoyl-CoA = 1-octadecanoyl-2-(5Z,8Z,11Z,14Z)-eicosatetraenoyl-3-(9Z)-octadecenoyl-sn-glycerol + CoA [RHEA:38307]
  1,2-di-(9Z-octadecenoyl)-glycerol + (9Z)-octadecenoate + H(+) = 1,2,3-tri-(9Z-octadecenoyl)-glycerol + H2O [RHEA:38379]
  2-(9Z-octadecenoyl)-glycerol + hexadecanoyl-CoA = 1-hexadecanoyl-2-(9Z-octadecenoyl)-sn-glycerol + CoA [RHEA:38071]
  all-trans-retinol + an acyl-CoA = an all-trans-retinyl ester + CoA [RHEA:11488]
  hexadecane-1,2-diol + hexadecanoyl-CoA = 2-hydroxyhexadecyl hexadecanoate + CoA [RHEA:38171]
  1-O-(9Z-octadecenyl)-glycerol + (9Z)-octadecenoyl-CoA = 1-O-(9Z-octadecyl)-3-(9Z-octadecenoyl)-glycerol + CoA [RHEA:55340]
  2,3-di-(9Z)-octadecenoyl-sn-glycerol + (9Z)-octadecenoyl-CoA = 1,2,3-tri-(9Z-octadecenoyl)-glycerol + CoA [RHEA:38439]
  1-O-(9Z-octadecyl)-3-(9Z-octadecenoyl)-glycerol + (9Z)-octadecenoyl-CoA = 1-O-(9Z-octadecenyl)-2,3-di-(9Z-octadecenoyl)glycerol + CoA [RHEA:55344]
  hexadecan-1-ol + hexadecanoyl-CoA = hexadecyl hexadecanoate + CoA [RHEA:38167]
  an acyl-CoA + a 1,2-diacyl-sn-glycerol = a triacyl-sn-glycerol + CoA [RHEA:10868]
  1,2-di-(9Z-octadecenoyl)-sn-glycerol + (9Z)-octadecenoyl-CoA = 1,2,3-tri-(9Z-octadecenoyl)-glycerol + CoA [RHEA:38219]
  1,2-di-(9Z-octadecenoyl)-sn-glycerol + hexadecanoyl-CoA = 1,2-di-(9Z)-octadecenoyl-3-hexadecanoyl-sn-glycerol + CoA [RHEA:38163]
  all-trans-retinol + hexadecanoyl-CoA = all-trans-retinyl hexadecanoate + CoA [RHEA:38175]
  1,3-di-(9Z-octadecenoyl)-glycerol + (9Z)-octadecenoyl-CoA = 1,2,3-tri-(9Z-octadecenoyl)-glycerol + CoA [RHEA:38435]
  2-(9Z-octadecenoyl)-glycerol + (9Z)-octadecenoyl-CoA = 1,2-di-(9Z-octadecenoyl)-sn-glycerol + CoA [RHEA:37911]
  1-(9Z-octadecenoyl)-glycerol + (9Z)-octadecenoyl-CoA = 1,2-di-(9Z-octadecenoyl)-glycerol + CoA [RHEA:37915]
